Pathway: Caffeine metabolism - Durio zibethinus (durian)
KEGG pathway dzi00232
Organism: Durio zibethinus (durian) (Eukaryotes > Plants > Eudicots > Mallow family)
Genes are placed on KEGG's reference pathway by orthology. The organism may not use every step.
Class: Metabolism > Biosynthesis of other secondary metabolites

Reactions:
- 1-Methylxanthine => 1-Methyluric acid. 1-Methylxanthine + H2O + Oxygen <=> 1-Methyluric acid + Hydrogen peroxide (R07942, EC 1.17.3.2). Catalysed by xanthine dehydrogenase/oxidase: 111301841.
- 1,3,7-Trimethyluric acid => 3,6,8-Trimethylallantoin. 1,3,7-Trimethyluric acid + Oxygen + 2 H2O <=> 3,6,8-Trimethylallantoin + CO2 + Hydrogen peroxide (R07981, EC 1.7.3.3). Catalysed by urate oxidase: 111296600.
- 1,7-Dimethylxanthine => 1,7-Dimethyluric acid. 1,7-Dimethylxanthine + Oxygen + H2O <=> 1,7-Dimethyluric acid + Hydrogen peroxide (R07977, EC 1.17.3.2). Catalysed by xanthine dehydrogenase/oxidase: 111301841.
- 7-Methylxanthine => Theobromine. S-Adenosyl-L-methionine + 7-Methylxanthine <=> S-Adenosyl-L-homocysteine + Theobromine (R07919, EC 2.1.1.160). Catalysed by caffeine synthase: 111309483, 111309747.
- Theobromine => Caffeine. S-Adenosyl-L-methionine + Theobromine <=> S-Adenosyl-L-homocysteine + Caffeine (R07920, EC 2.1.1.160). Catalysed by caffeine synthase: 111309483, 111309747.
- Theobromine => 3,7-Dimethyluric acid. Theobromine + H2O + Oxygen <=> 3,7-Dimethyluric acid + Hydrogen peroxide (R07978, EC 1.17.3.2). Catalysed by xanthine dehydrogenase/oxidase: 111301841.
- 7-Methylxanthine => 7-Methyluric acid. 7-Methylxanthine + Oxygen + H2O <=> 7-Methyluric acid + Hydrogen peroxide (R07979, EC 1.17.3.2). Catalysed by xanthine dehydrogenase/oxidase: 111301841.
